Molybdopterin biosynthesis in Halopseudomonas bauzanensis

Class: Cofactor biosynthesis. Proteins placed by automatic annotation (unreviewed entries).

Member: molybdopterin synthase (EC 2.8.1.12). Genes: SAMN04487855_2911 (A0A1I4PCB8)
  2 [molybdopterin-synthase sulfur-carrier protein]-C-terminal-Gly-aminoethanethioate + cyclic pyranopterin phosphate + H2O = molybdopterin + 2 [molybdopterin-synthase sulfur-carrier protein]-C-terminal Gly-Gly + 2 H(+) [RHEA:26333]
Member: molybdopterin molybdotransferase (EC 2.10.1.1). Genes: SAMN04487855_2913 (A0A1I4PCP9)
  adenylyl-molybdopterin + molybdate = Mo-molybdopterin + AMP + H(+) [RHEA:35047]
Member: GTP 3',8-cyclase (EC 4.1.99.22). Genes: moaA (SAMN04487855_2909, A0A1I4PCU8)
  GTP + AH2 + S-adenosyl-L-methionine = (8S)-3',8-cyclo-7,8-dihydroguanosine 5'-triphosphate + 5'-deoxyadenosine + L-methionine + A + H(+) [RHEA:49576]
Member: cyclic pyranopterin monophosphate synthase (EC 4.6.1.17). Genes: SAMN04487855_2912 (A0A1I4PCM8)
  (8S)-3',8-cyclo-7,8-dihydroguanosine 5'-triphosphate = cyclic pyranopterin phosphate + diphosphate [RHEA:49580]
